Organism: Spirodela polyrhiza
Source: MapMan bin assignment (MapMan store resource 545)

Genes assigned to this bin (1):
- spipo2g0015300

MapMan bin: RNA biosynthesis > RNA polymerase II-dependent transcription > transcription elongation > PAF1C transcription initiation and elongation complex > component CDC73/PHP
Identifier: 15.3.5.1.5
Parent bin: RNA biosynthesis > RNA polymerase II-dependent transcription > transcription elongation > PAF1C transcription initiation and elongation complex
